Organism: Mus musculus (translated from human by orthology)
Evidence: text mining, prediction, high-throughput screens or automatic expansion of pathway diagrams; not curated as such by hand

Text-mined or predicted regulation:
Transcription factors without a cited paper, each regulates transcription of [this gene product]: Egr1 [PAZAR, DoRothEA confidence D]; Ets1 [JASPAR, PAZAR, DoRothEA confidence C]

Target: Nup54
Identifier: Q8BTS4
Protein name: Nuclear pore complex protein Nup54